MapMan bin: Cell division > plastid division > plastidic peptidoglycan system > GlcNAc:UDP-N-acetylmuramic acid pentapeptide-PP-undecaprenol formation > enzyme MurG
Species: Cucumis sativus
Database: MapMan bin assignment (MapMan store resource 536)
Identifier: 13.5.5.3.2
Parent bin: Cell division > plastid division > plastidic peptidoglycan system > GlcNAc:UDP-N-acetylmuramic acid pentapeptide-PP-undecaprenol formation

Genes assigned to this bin (1):
- csav3_1g006960
